Organism: Rouxiella badensis. Proteins placed by automatic annotation (unreviewed entries).

Sub-pathway: glycine from L-serine
Step 1 of 1: glycine hydroxymethyltransferase (EC 2.1.2.1). Genes: glyA (BS640_05395, A0A1X0WIE5)
  (6R)-5,10-methylene-5,6,7,8-tetrahydrofolate + glycine + H2O = (6S)-5,6,7,8-tetrahydrofolate + L-serine [RHEA:15481]

Pathway: glycine biosynthesis (amino-acid biosynthesis) in Rouxiella badensis.
